UMP biosynthesis via salvage pathway in Pseudomonas kuykendallii

Class: Pyrimidine metabolism. Proteins placed by automatic annotation (unreviewed entries).

Sub-pathway: UMP from uracil
Step 1 of 1: uracil phosphoribosyltransferase (EC 2.4.2.9). Genes: upp (SAMN05216287_2606, A0A2W5CWH8)
  UMP + diphosphate = 5-phospho-alpha-D-ribose 1-diphosphate + uracil [RHEA:13017]
